Trafficking of myristoylated proteins to the cilium

Organism: Caenorhabditis elegans
Source: Reactome R-CEL-5624138; GO: cilium assembly (GO:0060271)

Inferred computationally, by protein orthology, from the curated human pathway; names of forms and residue numbers follow that pathway's proteins.

Evidence (PubMed): 22884633, 22085962, 20530210, 22389062

Part of: Cargo trafficking to the periciliary membrane

Steps in order:

1. RP2 binds ARL3:GTP:UNC119B
Reaction: ARL3:GTP:UNC119B + RP2 (rpi-2) -> RP2:ARL3:GTP:UNC119B
Compartment: cilium
Where:
  ARL3:GTP:UNC119B = complex of ARL3:GTP, UNC119B (unc-119)
  ARL3:GTP = complex of GTP, ARL3 (arl-3)
  RP2:ARL3:GTP:UNC119B = complex of ARL3:GTP:UNC119B, RP2 (rpi-2)
Evidence (PubMed): 22884633, 22085962, 20106869, 18588884, 21285245, 18376416, 16472755, 22389062
Leads to: step 2

2. RP2 activates the GTPase activity of ARL3
Reaction: RP2:ARL3:GTP:UNC119B -> RP2:ARL3:GTP:UNC119B
Compartment: cilium
Enzyme or catalyst: RP2 (rpi-2), GTPase activator activity
Evidence (PubMed): 22884633, 22085962, 20106869, 18588884, 21285245, 18376416, 16472755, 22389062
Leads to: step 3

3. ARL3 hydrolyzes GTP
Reaction: RP2:ARL3:GTP:UNC119B -> RP2:ARL3:GDP:UNC119B
Compartment: cilium
Enzyme or catalyst: RP2:ARL3:GTP:UNC119B, GTPase activity (EC 3.6.5.-)
Where:
  RP2:ARL3:GDP:UNC119B = complex of ARL3:GDP, UNC119B (unc-119), RP2 (rpi-2)
  ARL3:GDP = complex of GDP, ARL3 (arl-3)
Evidence (PubMed): 22884633, 22085962, 20106869, 18588884, 21285245, 18376416, 16472755, 22389062
Leads to: step 4

4. RP2:ARL3:GDP:UNC119B dissociates
Reaction: RP2:ARL3:GDP:UNC119B -> ARL3:GDP + UNC119B (unc-119) + RP2 (rpi-2)
Compartment: cilium
Evidence (PubMed): 22884633, 22085962

Members (3): arl-3, rpi-2, unc-119